EMBL GEMs Mycobacterium szulgai DSM 44166: Histidine metabolism
Organism: Mycobacterium szulgai DSM 44166
10 reactions and 12 genes.
The model file names no subsystems; reactions are grouped by the subsystem or pathway that their identifiers have in BiGG, VMH, KEGG or MetaCyc, so a group may be only a fragment of its pathway.

1. Phosphoribosylpyrophosphate synthetase (PRPPS), EC 2.7.6.1
   ATP + Alpha-D-Ribose 5-phosphate <=> AMP + H+ + 5-Phospho-alpha-D-ribose 1-diphosphate  (cytosol)
   Genes: WP_085671830.1

2. ATP phosphoribosyltransferase (ATPPRT), EC 2.4.2.17
   ATP + 5-Phospho-alpha-D-ribose 1-diphosphate => Diphosphate + 1-(5-Phosphoribosyl)-ATP  (cytosol)
   Genes: WP_085670283.1

3. Phosphoribosyl-ATP pyrophosphatase (PRATPP), EC 3.6.1.31
   H2O + 1-(5-Phosphoribosyl)-ATP => H+ + Diphosphate + 1-(5-Phosphoribosyl)-AMP  (cytosol)
   Genes: WP_085670282.1

4. Phosphoribosyl-AMP cyclohydrolase (PRAMPC), EC 3.5.4.19
   H2O + 1-(5-Phosphoribosyl)-AMP => 1-(5-Phosphoribosyl)-5-[(5-phosphoribosylamino)methylideneamino]imidazole-4-carboxamide  (cytosol)
   Genes: WP_085673342.1

5. 1-(5-phosphoribosyl)-5-[(5-phosphoribosylamino)methylideneamino)imidazole-4-carboxamide isomerase (PRMICI), EC 5.3.1.16
   1-(5-Phosphoribosyl)-5-[(5-phosphoribosylamino)methylideneamino]imidazole-4-carboxamide <=> 5-[(5-phospho-1-deoxyribulos-1-ylamino)methylideneamino]-1-(5-phosphoribosyl)imidazole-4-carboxamide  (cytosol)
   Genes: WP_085673349.1

6. Imidazole-glycerol-3-phosphate synthase (IG3PS), EC 4.1.3.-
   L-Glutamine + 5-[(5-phospho-1-deoxyribulos-1-ylamino)methylideneamino]-1-(5-phosphoribosyl)imidazole-4-carboxamide => 5-Amino-1-(5-Phospho-D-ribosyl)imidazole-4-carboxamide + D-erythro-1-(Imidazol-4-yl)glycerol 3-phosphate + L-Glutamate + H+  (cytosol)
   Genes: WP_085673344.1

7. Imidazoleglycerol-phosphate dehydratase (IGPDH), EC 4.2.1.19
   D-erythro-1-(Imidazol-4-yl)glycerol 3-phosphate => H2O + 3-(Imidazol-4-yl)-2-oxopropyl phosphate  (cytosol)
   Genes: WP_085673353.1

8. Histidinol-phosphate transaminase (HSTPT), EC 2.6.1.9
   L-Glutamate + 3-(Imidazol-4-yl)-2-oxopropyl phosphate => 2-Oxoglutarate + L-Histidinol phosphate  (cytosol)
   Genes: WP_085672104.1 or WP_085673355.1 or WP_085674179.1

9. Histidinol-phosphatase (HISTP), EC 3.1.3.15
   H2O + L-Histidinol phosphate => L-Histidinol + Phosphate  (cytosol)
   Genes: WP_085669487.1

10. Histidinol dehydrogenase (HISTD), EC 1.1.1.23
   H2O + L-Histidinol + 2 Nicotinamide adenine dinucleotide => 3 H+ + L-Histidine + 2 Nicotinamide adenine dinucleotide - reduced  (cytosol)
   Genes: WP_085673357.1